Lipoate biosynthesis in Simkania negevensis Z

Genome GCF_000237205.1 (Chlamydiota); 2 of 3 orthologous groups present.

- LipA, Lipoate synthase (COG0320; EC 2.8.1.8): SNE_RS01580 (WP_013942542.1, 315 aa)
  [[Fe-S] cluster scaffold protein carrying a second [4Fe-4S](2+) cluster] + N(6)-octanoyl-L-lysyl-[protein] + 2 oxidized [2Fe-2S]-[ferredoxin] + 2 S-adenosyl-L-methionine + 4 H(+) = [[Fe-S] cluster scaffold protein] + N(6)-[(R)-dihydrolipoyl]-L-lysyl-[protein] + 4 Fe(3+) + 2 hydrogen sulfide + 2 5'-deoxyadenosine + 2 L-methionine + 2 reduced [2Fe-2S]-[ferredoxin]
- LplA, Lipoate-protein ligase A (COG0095; EC 6.3.1.20): SNE_RS01365 (WP_013942495.1, 238 aa), SNE_RS02780 (WP_013942799.1, 236 aa)
  L-lysyl-[lipoyl-carrier protein] + (R)-lipoate + ATP = N(6)-[(R)-lipoyl]-L-lysyl-[lipoyl-carrier protein] + AMP + diphosphate + H(+)
Not found in this genome: LipB (COG0321)
